Organism: Suttonella indologenes. Proteins placed by automatic annotation (unreviewed entries).

Sub-pathway: L-glutamate 5-semialdehyde from L-glutamate
Step 1 of 2: glutamate 5-kinase (EC 2.7.2.11). Genes: proB (NCTC10717_00667, A0A380MJF5)
  L-glutamate + ATP = L-glutamyl 5-phosphate + ADP [RHEA:14877]
Step 2 of 2: glutamate-5-semialdehyde dehydrogenase (EC 1.2.1.41). Genes: proA (NCTC10717_00264, A0A380MK20)
  L-glutamate 5-semialdehyde + phosphate + NADP(+) = L-glutamyl 5-phosphate + NADPH + H(+) [RHEA:19541]

Sub-pathway: L-proline from L-glutamate 5-semialdehyde
Step 1 of 1: pyrroline-5-carboxylate reductase (EC 1.5.1.2). Genes: proC (NCTC10717_01363, A0A380MXS0)
  L-proline + NADP(+) = (S)-1-pyrroline-5-carboxylate + NADPH + 2 H(+) [RHEA:14109]
  L-proline + NAD(+) = (S)-1-pyrroline-5-carboxylate + NADH + 2 H(+) [RHEA:14105]

Pathway: L-proline biosynthesis (amino-acid biosynthesis) in Suttonella indologenes.
